DNA replication in Duganella alba

Class: Genetic information processing. Proteins placed by automatic annotation (unreviewed entries).

Member: ribonucleoside-diphosphate reductase (EC 1.17.4.1). Genes: GJ697_26550 (A0A6L5QNL4), GJ697_26545 (A0A6L5QNW4)
  a 2'-deoxyribonucleoside 5'-diphosphate + [thioredoxin]-disulfide + H2O = a ribonucleoside 5'-diphosphate + [thioredoxin]-dithiol [RHEA:23252]
